Phospholipid biosynthesis in Cohnella candidum 18JY8-7

Genome GCF_003713065.1 (Bacilli); 7 of 8 orthologous groups present.

- PlsC, 1-acyl-sn-glycerol-3-phosphate acyltransferase (COG0204; EC 2.3.1.51): EAV92_RS09320 (WP_123040826.1, 195 aa)
  a 1-acyl-sn-glycero-3-phosphate + an acyl-CoA = a 1,2-diacyl-sn-glycero-3-phosphate + CoA
- CdsA, CDP-diglyceride synthetase (COG0575; EC 2.7.7.41): EAV92_RS05185 (WP_123040076.1, 266 aa)
  a 1,2-diacyl-sn-glycero-3-phosphate + CTP + H(+) = a CDP-1,2-diacyl-sn-glycerol + diphosphate
- Cls, Phosphatidylserine/phosphatidylglycerophosphate/cardiolipin synthase (COG1502; EC 2.7.8.8): EAV92_RS15195 (WP_123041887.1, 475 aa)
  a CDP-1,2-diacyl-sn-glycerol + L-serine = a 1,2-diacyl-sn-glycero-3-phospho-L-serine + CMP + H(+)
- Psd, Phosphatidylserine decarboxylase (COG0688; EC 4.1.1.65): EAV92_RS01815 (WP_123039494.1, 263 aa)
  a 1,2-diacyl-sn-glycero-3-phospho-L-serine + H(+) = a 1,2-diacyl-sn-glycero-3-phosphoethanolamine + CO2
- PgsA, Phosphatidylglycerophosphate synthase (COG0558; EC 2.7.8.5): EAV92_RS05375 (WP_123040111.1, 209 aa), EAV92_RS17415 (WP_123042265.1, 174 aa)
  a CDP-1,2-diacyl-sn-glycerol + sn-glycerol 3-phosphate = a 1,2-diacyl-sn-glycero-3-phospho-(1'-sn-glycero-3'-phosphate) + CMP + H(+)
- PgpA, Phosphatidylglycerophosphatase A (COG1267; EC 3.1.3.27): EAV92_RS12130 (WP_123041332.1, 185 aa)
  a 1,2-diacyl-sn-glycero-3-phospho-(1'-sn-glycero-3'-phosphate) + H2O = a 1,2-diacyl-sn-glycero-3-phospho-(1'-sn-glycerol) + phosphate
- PgpB, Membrane-associated phospholipid phosphatase (COG0671; EC 3.1.3.27): EAV92_RS06325 (WP_123040279.1, 191 aa), EAV92_RS14270 (WP_123041728.1, 174 aa), EAV92_RS14280 (WP_123041730.1, 219 aa)
  a 1,2-diacyl-sn-glycero-3-phospho-(1'-sn-glycero-3'-phosphate) + H2O = a 1,2-diacyl-sn-glycero-3-phospho-(1'-sn-glycerol) + phosphate
Not found in this genome: PlsB (COG2937)
